Acarbose and validamycin biosynthesis - Segatella bryantii
KEGG pathway pby00525
Organism: Segatella bryantii (Prokaryotes > Bacteria > Bacteroidota > Segatella)
Genes are placed on KEGG's reference pathway by orthology. The organism may not use every step.
Only part of this genome's gene assignments is listed here.
Class: Metabolism > Biosynthesis of other secondary metabolites

Reactions
D-Glucose 1-phosphate => dTDP-glucose. dTTP + D-Glucose 1-phosphate <=> Diphosphate + dTDP-glucose (R02328, EC 2.7.7.24). Catalysed by glucose-1-phosphate thymidylyltransferase: rfbA (L6471_04185), rfbA (L6471_06430).
dTDP-glucose => dTDP-4-oxo-6-deoxy-D-glucose. dTDP-glucose <=> dTDP-4-oxo-6-deoxy-D-glucose + H2O (R06513, EC 4.2.1.46). Catalysed by dTDP-glucose 4,6-dehydratase: L6471_04160.
